Organism: Homo sapiens

Components:
- CACNG1 (Voltage-dependent calcium channel gamma-1 subunit, UniProt Q06432)
- AACS (Acetoacetyl-CoA synthetase, UniProt Q86V21)
- TMEM222 (Transmembrane protein 222, UniProt Q9H0R3)

hu.MAP: huMAP3_05369.1
Evidence: machine learning method evidence used in automatic assertion (ECO:0008004)

Complex: Predicted complex AACS-CACNG1-TMEM222
Complex Portal accession: CPX-15910